# Vesicle trafficking > exocytic trafficking > secretory vesicle trafficking > ECHIDNA-YIP trafficking complex > component ECHIDNA

Organism: Vaccinium macrocarpon
Source: MapMan bin assignment (PLAZA 5.0)

Genes assigned to this bin (2):
- vmacro19778
- vmacro01587

Identifier: 22.5.3.2.1
Parent bin: Vesicle trafficking > exocytic trafficking > secretory vesicle trafficking > ECHIDNA-YIP trafficking complex
